Pyridoxal 5'-phosphate salvage in Arcicella aurantiaca

Class: Cofactor metabolism. Proteins placed by automatic annotation (unreviewed entries).

Sub-pathway: pyridoxal 5'-phosphate from pyridoxine 5'-phosphate
Step 1 of 1: pyridoxal 5'-phosphate synthase (EC 1.4.3.5). Genes: pdxH (LV89_00739, A0A316EZ41)
  pyridoxine 5'-phosphate + O2 = pyridoxal 5'-phosphate + H2O2 [RHEA:15149]
  pyridoxamine 5'-phosphate + O2 + H2O = pyridoxal 5'-phosphate + H2O2 + NH4(+) [RHEA:15817]
